Pentose phosphate pathway in Esox lucius
Subsystem of 8010 (GEMsforTrophicLevels), a genome-scale metabolic model of Esox lucius. It holds 27 reactions and 33 genes.

- ribose-5-phosphate <=> ribulose-5-phosphate in the endoplasmic reticulum. HMR_4351 (EC 5.3.1.6), encoded by ENSELUG00000024304. PMID 14690456, 14988808, 15234337, 2843500.
- ribose-1-phosphate <=> ribose-5-phosphate in the cytosol. HMR_4354 (EC 5.4.2.2, 5.4.2.7), encoded by LOC105024691 or pgm2. PMID 14953458, 3023765, 5769188, 8050998.
- ATP + ribose-5-phosphate => AMP + H+ + PRPP in the cytosol. HMR_4052 (EC 2.7.6.1), encoded by ENSELUG00000000257 or prps1b or LOC105020019. PMID 11101685, 7572345.
- ADP + H+ + ribose-5-phosphate <=> ATP + ribose in the cytosol. HMR_4350 (EC 2.7.1.15), encoded by rbks or babam2. PMID 13295274, 17618002.
- H+ + NADH + ribose <=> NAD+ + ribitol in the cytosol. HMR_4841 (EC 1.2.1.5), encoded by aldh9a1b or aldh3a2b or LOC105012931 or aldh3b1 or aldh1a3. PMID 15234337.
- ribose-5-phosphate <=> ribulose-5-phosphate in the cytosol. HMR_4352 (EC 5.3.1.6), encoded by ENSELUG00000024304. PMID 14690456, 14988808, 15234337, 2843500.
- D-xylulose-5-phosphate <=> ribulose-5-phosphate in the cytosol. HMR_4477 (EC 5.1.3.1), encoded by ENSELUG00000005213. PMID 15234337, 234468, 2843500.
- 2 ribulose-5-phosphate <=> 2 D-xylulose-5-phosphate in the cytosol. Ribulose 5-Phosphate 3-Epimerase (EC 5.1.3.1), encoded by ENSELUG00000005213. PMID 4382012, 13575411.
- D-xylulose-5-phosphate + erythrose-4-phosphate <=> fructose-6-phosphate + GAP in the cytosol. HMR_4404 (EC 2.2.1.1), encoded by LOC105005735 or LOC105026343 or tktb. PMID 234468, 2495942, 2843500, 3089282, 5141430, 7115375, 7154948, 9924800.
- GAP + sedoheptulose-7-phosphate <=> erythrose-4-phosphate + fructose-6-phosphate in the cytosol. HMR_4565 (EC 2.2.1.2), encoded by taldo1. PMID 8549825.
- 2-deoxy-D-ribose-5-phosphate <=> acetaldehyde + GAP in the cytosol. HMR_4398 (EC 4.1.2.4), encoded by dera. PMID 4989681, 9226884.
- D-xylulose-5-phosphate + ribose-5-phosphate <=> GAP + sedoheptulose-7-phosphate in the cytosol. HMR_4501 (EC 2.2.1.1), encoded by LOC105005735 or LOC105026343 or tktb. PMID 13385248, 2495942.
- ADP + H+ + sedoheptulose-1,7-bisphosphate <=> ATP + sedoheptulose-7-phosphate in the cytosol. HMR_4567 (EC 2.7.1.11), encoded by pfkpa or pfkpb or pfkla or pfkma or pfkmb. PMID 4084320, 4272358.
- H+ + sedoheptulose-1,7-bisphosphate + UDP <=> sedoheptulose-7-phosphate + UTP in the cytosol. HMR_4568 (EC 2.7.1.11), encoded by pfkpa or pfkpb or pfkla or pfkma or pfkmb. PMID 11945275.
- ATP + sedoheptulose <=> ADP + H+ + sedoheptulose-7-phosphate in the cytosol. HMR_9799 (EC 2.7.1.14), encoded by shpk.
- ATP + sedoheptulose <=> ADP + H+ + sedoheptulose-1-phosphate in the cytosol. HMR_9800 (EC 2.7.1.3), encoded by khk.
- 2-deoxy-D-ribose-1-phosphate <=> 2-deoxy-D-ribose-5-phosphate in the cytosol. HMR_4710 (EC 5.4.2.7), encoded by pgm2. PMID 3023765.
- ATP + deoxyribose => 2-deoxy-D-ribose-5-phosphate + ADP + H+ in the cytosol. HMR_8074 (EC 2.7.1.15), encoded by rbks or babam2.
- NAD+ + D-Arabitol <=> H+ + L-xylulose + NADH in the cytosol. L-Arabinitol 4-Dehydrogenase (EC 3.1.1.4), no gene assigned. PMID 16435225.
- H2O + Glycyl-Phenylalanine <=> glycine + phenylalanine in the cytosol. Hydrolysis of Glycylphenylalanine (EC 3.4.11.2, 3.4.13), no gene assigned.
- glucose-6-phosphate + NADP+ => glucono-1,5-lactone-6-phosphate + H+ + NADPH in the endoplasmic reticulum. HMR_4304 (EC 1.1.1.49), encoded by LOC105013518 or g6pd. PMID 15774558, 16756494, 2753047, 4169027.
- glucono-1,5-lactone-6-phosphate + H2O => 6-phospho-D-gluconate + H+ in the endoplasmic reticulum. HMR_4623 (EC 3.1.1.31), encoded by h6pd. PMID 3858849, 3932573, 6852020, 971315.
- glucono-1,5-lactone-6-phosphate + H+ + NADH <=> glucose-6-phosphate + NAD+ in the endoplasmic reticulum. HMR_8653 (EC 3.1.1.31), encoded by h6pd.
- glucono-1,5-lactone-6-phosphate + H+ + NADPH <=> glucose-6-phosphate + NADP+ in the cytosol. HMR_4306 (EC 1.1.1.49), encoded by LOC105013518 or g6pd. PMID 15774558, 16756494, 2753047, 4169027.
- 3 glucose-6-phosphate + 3 NADP+ => 3 glucono-1,5-lactone-6-phosphate + 3 H+ + 3 NADPH in the cytosol. Glucose 6-Phosphate Dehydrogenase, encoded by LOC105013518 or g6pd. PMID 4382012, 13575411.
- glucono-1,5-lactone-6-phosphate + H2O => 6-phospho-D-gluconate + H+ in the cytosol. HMR_4625 (EC 3.1.1.31), encoded by h6pd. PMID 3858849, 3932573, 6852020, 971315.
- 6-phospho-D-gluconate + ADP + H+ <=> ATP + D-gluconic acid in the cytosol. HMR_4476 (EC 2.3.1.57), encoded by sat2b or LOC105021992 or sat1a.2 or ENSELUG00000031836. PMID 10978316.